Pathway: Glycolysis / Gluconeogenesis - Oculina patagonica
KEGG pathway opg00010
Organism: Oculina patagonica
Genes are placed on KEGG's reference pathway by orthology. The organism may not use every step.
Only part of this genome's gene assignments is listed here.
Class: Metabolism > Carbohydrate metabolism

[Reactions]
- alpha-D-Glucose => alpha-D-Glucose 6-phosphate. ATP + alpha-D-Glucose <=> ADP + alpha-D-Glucose 6-phosphate (R01786, EC 2.7.1.1). Catalysed by hexokinase: LOC144642592 (144642592).
- D-Fructose 1,6-bisphosphate <=> Glycerone phosphate + D-Glyceraldehyde 3-phosphate (R01068, EC 4.1.2.13). Catalysed by fructose-bisphosphate aldolase, class I: LOC144645765 (144645765), LOC144647316 (144647316).
- Glycerone phosphate <=> D-Glyceraldehyde 3-phosphate. D-Glyceraldehyde 3-phosphate <=> Glycerone phosphate (R01015, EC 5.3.1.1). Catalysed by triosephosphate isomerase (TIM): LOC144657179 (144657179).
- 2-Phospho-D-glycerate <=> Phosphoenolpyruvate. 2-Phospho-D-glycerate <=> Phosphoenolpyruvate + H2O (R00658, EC 4.2.1.11). Catalysed by enolase 4: LOC144643307 (144643307).
- Phosphoenolpyruvate => Pyruvate. ATP + Pyruvate <=> ADP + Phosphoenolpyruvate (R00200, EC 2.7.1.40). Catalysed by pyruvate kinase: LOC144644857 (144644857).
- Enzyme N6-(dihydrolipoyl)lysine <=> Enzyme N6-(lipoyl)lysine. Enzyme N6-(dihydrolipoyl)lysine + NAD+ <=> Enzyme N6-(lipoyl)lysine + NADH + H+ (R07618, EC 1.8.1.4). Catalysed by dihydrolipoyl dehydrogenase: LOC144653862 (144653862).
- alpha-D-Glucose <=> beta-D-Glucose (R01602, EC 5.1.3.3). Catalysed by aldose 1-epimerase: LOC144635027 (144635027).
- beta-D-Glucose => beta-D-Glucose 6-phosphate. ATP + beta-D-Glucose <=> ADP + beta-D-Glucose 6-phosphate (R01600, EC 2.7.1.1). Catalysed by hexokinase: LOC144642592.
- 2,3-Bisphospho-D-glycerate => 2-Phospho-D-glycerate. 2,3-Bisphospho-D-glycerate + H2O <=> 2-Phospho-D-glycerate + Orthophosphate (R09532, EC 3.1.3.80). Catalysed by multiple inositol-polyphosphate phosphatase / 2,3-bisphosphoglycerate 3-phosphatase: LOC144631993 (144631993), LOC144634586 (144634586), LOC144635616 (144635616), LOC144636006 (144636006).
- Acetate => Acetyl-CoA. ATP + Acetate + CoA <=> AMP + Diphosphate + Acetyl-CoA (R00235, EC 6.2.1.1). Catalysed by acetyl-CoA synthetase: LOC144634926 (144634926), LOC144646675 (144646675).
- Acetaldehyde <=> Acetate. Acetaldehyde + NAD+ + H2O <=> Acetate + NADH + H+ (R00710, EC 1.2.1.3). Catalysed by aldehyde dehydrogenase family 9 member A1: LOC144664032 (144664032).
- Ethanol <=> Acetaldehyde. Ethanol + NADP+ <=> Acetaldehyde + NADPH + H+ (R00746, EC 1.1.1.2). Catalysed by alcohol dehydrogenase (NADP+): LOC144639413 (144639413).
- D-Glucose 1-phosphate <=> alpha-D-Glucose 6-phosphate (R00959, EC 5.4.2.2). Catalysed by phosphoglucomutase: LOC144637807 (144637807).
